AMP biosynthesis via de novo pathway in Methanococcoides methylutens MM1

Class: Purine metabolism. Proteins placed by automatic annotation (unreviewed entries).

Sub-pathway: AMP from IMP
Step 1 of 2: adenylosuccinate synthase (EC 6.3.4.4). Genes: purA (MCMEM_0693, A0A0E3SQ81)
  IMP + L-aspartate + GTP = N(6)-(1,2-dicarboxyethyl)-AMP + GDP + phosphate + 2 H(+) [RHEA:15753]
Step 2 of 2: adenylosuccinate lyase (EC 4.3.2.2). Genes: MCMEM_1633 (A0A0E3SRR1)
  (2S)-2-[5-amino-1-(5-phospho-beta-D-ribosyl)imidazole-4-carboxamido]succinate = 5-amino-1-(5-phospho-beta-D-ribosyl)imidazole-4-carboxamide + fumarate [RHEA:23920]
  N(6)-(1,2-dicarboxyethyl)-AMP = fumarate + AMP [RHEA:16853]
